EMBL GEMs Helicobacter cetorum MIT 00 7128: TCA cycle
Organism: Helicobacter cetorum MIT 00 7128
3 reactions and 8 genes.
The model file names no subsystems; reactions are grouped by the subsystem or pathway that their identifiers have in BiGG, VMH, KEGG or MetaCyc, so a group may be only a fragment of its pathway.

1. 2-oxoglutarate synthase (rev) (OOR3r), EC 1.2.7.3
   2-Oxoglutarate + CoA + H+ + Oxidized ferredoxin => CO2 + Succinyl-CoA + Reduced ferredoxin  (cytosol)
   Genes: WP_014661363.1 and WP_014661364.1 and WP_014661365.1 and WP_014661366.1

2. FRD5, EC 1.3.99.1
   Fumarate + Menaquinol 6 => Succinate + Menaquinone 6  (cytosol)
   Genes: WP_014660748.1 and WP_014660749.1 and WP_014660750.1

3. MDH4, EC 1.1.99.16
   L-Malate + Menaquinone 6 => Oxaloacetate + Menaquinol 6  (cytosol)
   Genes: WP_014660627.1

Genes: WP_014660748.1, WP_014660749.1, WP_014660750.1, WP_014660627.1, WP_014661363.1, WP_014661364.1, WP_014661365.1, WP_014661366.1